# RNA processing > RNA surveillance > mRNA deadenylation-dependent decay > mRNA decapping complex > regulatory component DCP5

Organism: Gossypium hirsutum
Source: MapMan bin assignment (PLAZA 5.0)

Genes assigned to this bin (5):
Gohir.A03G097200, Gohir.A08G036800, Gohir.A12G172300, Gohir.D08G047400, Gohir.D12G174700

Identifier: 16.4.2.2.3
Parent bin: RNA processing > RNA surveillance > mRNA deadenylation-dependent decay > mRNA decapping complex
